# GDF15
Organism: Homo sapiens
Modification: phosphorylation
Evidence: text mining, prediction, high-throughput screens or automatic expansion of pathway diagrams; not curated as such by hand; the effect may be indirect
Protein name: Growth/differentiation factor 15

Proteins and sites reported downstream:
1. EGFR: Tyr869 [Sparser; PMID 20193126]
2. PTK2: Tyr861 [Sparser; PMID 18801360]
3. SRC: Tyr419 [REACH; PMID 21718220]
4. TTN: Ser4010 [Sparser; PMID 30026374]